Pathway: Fatty acid degradation - Macaca fascicularis (crab-eating macaque)
KEGG pathway mcf00071
Organism: Macaca fascicularis (crab-eating macaque) (Eukaryotes > Animals > Mammals > Primates)
Derived from the reference map by orthology, which does not show that the pathway is active here.
Class: Metabolism > Lipid metabolism

beta-Oxidation (module M00087, complete in this genome):
Step 1: Palmitoyl-CoA => trans-Hexadec-2-enoyl-CoA. Palmitoyl-CoA + FAD <=> trans-Hexadec-2-enoyl-CoA + FADH2 (R01279, EC 1.3.3.6, 1.3.8.7, 1.3.8.8, 1.3.8.9). Catalysed by acyl-CoA oxidase: ACOX3 (102131652), ACOX1 (102145989); acyl-CoA dehydrogenase: ACADM (101867302); long-chain-acyl-CoA dehydrogenase: ACADL (102134056); very long chain acyl-CoA dehydrogenase: ACADVL (101925858).
Step 2: trans-Hexadec-2-enoyl-CoA <=> (S)-3-Hydroxyhexadecanoyl-CoA. (S)-3-Hydroxyhexadecanoyl-CoA <=> trans-Hexadec-2-enoyl-CoA + H2O (R04738, EC 4.2.1.17). Catalysed by enoyl-CoA hydratase: ECHS1 (101925228); enoyl-CoA hydratase / 3-hydroxyacyl-CoA dehydrogenase / 3,2-trans-enoyl-CoA isomerase: EHHADH (102118537); enoyl-CoA hydratase / long-chain 3-hydroxyacyl-CoA dehydrogenase: HADHA (102142372).
Step 3: (S)-3-Hydroxyhexadecanoyl-CoA <=> 3-Oxopalmitoyl-CoA. (S)-3-Hydroxyhexadecanoyl-CoA + NAD+ <=> 3-Oxopalmitoyl-CoA + NADH + H+ (R04737, EC 1.1.1.211, 1.1.1.35). Catalysed by 3-hydroxyacyl-CoA dehydrogenase: HADH (101865482); enoyl-CoA hydratase / 3-hydroxyacyl-CoA dehydrogenase / 3,2-trans-enoyl-CoA isomerase: EHHADH; enoyl-CoA hydratase / long-chain 3-hydroxyacyl-CoA dehydrogenase: HADHA.
Step 4: 3-Oxopalmitoyl-CoA <=> Tetradecanoyl-CoA + Acetyl-CoA. Tetradecanoyl-CoA + Acetyl-CoA <=> CoA + 3-Oxopalmitoyl-CoA (R03991, EC 2.3.1.16). Catalysed by acetyl-CoA acyltransferase 2: ACAA2 (101865671); acetyl-CoA acyltransferase: HADHB (102143422); acetyl-CoA acyltransferase 1: ACAA1 (102143849).
Step 5: Tetradecanoyl-CoA => trans-Tetradec-2-enoyl-CoA. Tetradecanoyl-CoA + FAD <=> trans-Tetradec-2-enoyl-CoA + FADH2 (R03990, EC 1.3.3.6, 1.3.8.7, 1.3.8.8, 1.3.8.9). Catalysed by acyl-CoA oxidase: ACOX3, ACOX1; acyl-CoA dehydrogenase: ACADM; long-chain-acyl-CoA dehydrogenase: ACADL; very long chain acyl-CoA dehydrogenase: ACADVL.
Step 6: trans-Tetradec-2-enoyl-CoA <=> (S)-3-Hydroxytetradecanoyl-CoA. (S)-3-Hydroxytetradecanoyl-CoA <=> trans-Tetradec-2-enoyl-CoA + H2O (R04740, EC 4.2.1.17). Catalysed by enoyl-CoA hydratase: ECHS1; enoyl-CoA hydratase / 3-hydroxyacyl-CoA dehydrogenase / 3,2-trans-enoyl-CoA isomerase: EHHADH; enoyl-CoA hydratase / long-chain 3-hydroxyacyl-CoA dehydrogenase: HADHA.
Step 7: (S)-3-Hydroxytetradecanoyl-CoA <=> 3-Oxotetradecanoyl-CoA. (S)-3-Hydroxytetradecanoyl-CoA + NAD+ <=> 3-Oxotetradecanoyl-CoA + NADH (R04739, EC 1.1.1.211, 1.1.1.35). Catalysed by 3-hydroxyacyl-CoA dehydrogenase: HADH; enoyl-CoA hydratase / 3-hydroxyacyl-CoA dehydrogenase / 3,2-trans-enoyl-CoA isomerase: EHHADH; enoyl-CoA hydratase / long-chain 3-hydroxyacyl-CoA dehydrogenase: HADHA.
Step 8: 3-Oxotetradecanoyl-CoA <=> Lauroyl-CoA + Acetyl-CoA. Lauroyl-CoA + Acetyl-CoA <=> CoA + 3-Oxotetradecanoyl-CoA (R03858, EC 2.3.1.16). Catalysed by acetyl-CoA acyltransferase 2: ACAA2; acetyl-CoA acyltransferase: HADHB; acetyl-CoA acyltransferase 1: ACAA1.
Step 9: Lauroyl-CoA => 2-trans-Dodecenoyl-CoA. Lauroyl-CoA + FAD <=> 2-trans-Dodecenoyl-CoA + FADH2 (R03857, EC 1.3.3.6, 1.3.8.7, 1.3.8.8). Catalysed by acyl-CoA oxidase: ACOX3, ACOX1; acyl-CoA dehydrogenase: ACADM; long-chain-acyl-CoA dehydrogenase: ACADL.
Step 10: 2-trans-Dodecenoyl-CoA <=> (S)-3-Hydroxydodecanoyl-CoA. (S)-3-Hydroxydodecanoyl-CoA <=> 2-trans-Dodecenoyl-CoA + H2O (R04170, EC 4.2.1.17). Catalysed by enoyl-CoA hydratase: ECHS1; enoyl-CoA hydratase / 3-hydroxyacyl-CoA dehydrogenase / 3,2-trans-enoyl-CoA isomerase: EHHADH; enoyl-CoA hydratase / long-chain 3-hydroxyacyl-CoA dehydrogenase: HADHA.
Step 11: (S)-3-Hydroxydodecanoyl-CoA <=> 3-Oxododecanoyl-CoA. (S)-3-Hydroxydodecanoyl-CoA + NAD+ <=> 3-Oxododecanoyl-CoA + NADH + H+ (R04741, EC 1.1.1.211, 1.1.1.35). Catalysed by 3-hydroxyacyl-CoA dehydrogenase: HADH; enoyl-CoA hydratase / 3-hydroxyacyl-CoA dehydrogenase / 3,2-trans-enoyl-CoA isomerase: EHHADH; enoyl-CoA hydratase / long-chain 3-hydroxyacyl-CoA dehydrogenase: HADHA.
Step 12: 3-Oxododecanoyl-CoA <=> Decanoyl-CoA + Acetyl-CoA. Decanoyl-CoA + Acetyl-CoA <=> CoA + 3-Oxododecanoyl-CoA (R04742, EC 2.3.1.16). Catalysed by acetyl-CoA acyltransferase 2: ACAA2; acetyl-CoA acyltransferase: HADHB; acetyl-CoA acyltransferase 1: ACAA1.
Step 13: Decanoyl-CoA => trans-Dec-2-enoyl-CoA. Decanoyl-CoA + FAD <=> trans-Dec-2-enoyl-CoA + FADH2 (R04754, EC 1.3.3.6, 1.3.8.7, 1.3.8.8). Catalysed by acyl-CoA oxidase: ACOX3, ACOX1; acyl-CoA dehydrogenase: ACADM; long-chain-acyl-CoA dehydrogenase: ACADL.
Step 14: trans-Dec-2-enoyl-CoA <=> (S)-Hydroxydecanoyl-CoA. (S)-Hydroxydecanoyl-CoA <=> trans-Dec-2-enoyl-CoA + H2O (R04744, EC 4.2.1.17). Catalysed by enoyl-CoA hydratase: ECHS1; enoyl-CoA hydratase / 3-hydroxyacyl-CoA dehydrogenase / 3,2-trans-enoyl-CoA isomerase: EHHADH; enoyl-CoA hydratase / long-chain 3-hydroxyacyl-CoA dehydrogenase: HADHA.
Step 15: (S)-Hydroxydecanoyl-CoA <=> 3-Oxodecanoyl-CoA. (S)-Hydroxydecanoyl-CoA + NAD+ <=> 3-Oxodecanoyl-CoA + NADH + H+ (R04743, EC 1.1.1.211, 1.1.1.35). Catalysed by 3-hydroxyacyl-CoA dehydrogenase: HADH; enoyl-CoA hydratase / 3-hydroxyacyl-CoA dehydrogenase / 3,2-trans-enoyl-CoA isomerase: EHHADH; enoyl-CoA hydratase / long-chain 3-hydroxyacyl-CoA dehydrogenase: HADHA.
Step 16: 3-Oxodecanoyl-CoA <=> Octanoyl-CoA + Acetyl-CoA. Octanoyl-CoA + Acetyl-CoA <=> CoA + 3-Oxodecanoyl-CoA (R03778, EC 2.3.1.16). Catalysed by acetyl-CoA acyltransferase 2: ACAA2; acetyl-CoA acyltransferase: HADHB; acetyl-CoA acyltransferase 1: ACAA1.
Step 17: Octanoyl-CoA => trans-Oct-2-enoyl-CoA. Octanoyl-CoA + FAD <=> trans-Oct-2-enoyl-CoA + FADH2 (R03777, EC 1.3.3.6, 1.3.8.7, 1.3.8.8). Catalysed by acyl-CoA oxidase: ACOX3, ACOX1; acyl-CoA dehydrogenase: ACADM; long-chain-acyl-CoA dehydrogenase: ACADL.
Step 18: trans-Oct-2-enoyl-CoA <=> (S)-3-Hydroxyoctanoyl-CoA. (S)-3-Hydroxyoctanoyl-CoA <=> trans-Oct-2-enoyl-CoA + H2O (R04746, EC 4.2.1.17). Catalysed by enoyl-CoA hydratase: ECHS1; enoyl-CoA hydratase / 3-hydroxyacyl-CoA dehydrogenase / 3,2-trans-enoyl-CoA isomerase: EHHADH; enoyl-CoA hydratase / long-chain 3-hydroxyacyl-CoA dehydrogenase: HADHA.
Step 19: (S)-3-Hydroxyoctanoyl-CoA <=> 3-Oxooctanoyl-CoA. (S)-3-Hydroxyoctanoyl-CoA + NAD+ <=> 3-Oxooctanoyl-CoA + NADH + H+ (R04745, EC 1.1.1.211, 1.1.1.35). Catalysed by 3-hydroxyacyl-CoA dehydrogenase: HADH; enoyl-CoA hydratase / 3-hydroxyacyl-CoA dehydrogenase / 3,2-trans-enoyl-CoA isomerase: EHHADH; enoyl-CoA hydratase / long-chain 3-hydroxyacyl-CoA dehydrogenase: HADHA.
Step 20: 3-Oxooctanoyl-CoA <=> Hexanoyl-CoA + Acetyl-CoA. Hexanoyl-CoA + Acetyl-CoA <=> CoA + 3-Oxooctanoyl-CoA (R04747, EC 2.3.1.16). Catalysed by acetyl-CoA acyltransferase 2: ACAA2; acetyl-CoA acyltransferase: HADHB; acetyl-CoA acyltransferase 1: ACAA1.
Step 21: Hexanoyl-CoA => trans-Hex-2-enoyl-CoA. Hexanoyl-CoA + FAD <=> trans-Hex-2-enoyl-CoA + FADH2 (R04751, EC 1.3.3.6, 1.3.8.1, 1.3.8.5, 1.3.8.7, 1.3.8.8). Catalysed by acyl-CoA oxidase: ACOX3, ACOX1; butyryl-CoA dehydrogenase: ACADS (102116240); acyl-CoA dehydrogenase: ACADM; long-chain-acyl-CoA dehydrogenase: ACADL; short-chain 2-methylacyl-CoA dehydrogenase: ACADSB (102133754).
Step 22: trans-Hex-2-enoyl-CoA <=> (S)-Hydroxyhexanoyl-CoA. (S)-Hydroxyhexanoyl-CoA <=> trans-Hex-2-enoyl-CoA + H2O (R04749, EC 4.2.1.17). Catalysed by enoyl-CoA hydratase: ECHS1; enoyl-CoA hydratase / 3-hydroxyacyl-CoA dehydrogenase / 3,2-trans-enoyl-CoA isomerase: EHHADH; enoyl-CoA hydratase / long-chain 3-hydroxyacyl-CoA dehydrogenase: HADHA.
Step 23: (S)-Hydroxyhexanoyl-CoA <=> 3-Oxohexanoyl-CoA. (S)-Hydroxyhexanoyl-CoA + NAD+ <=> 3-Oxohexanoyl-CoA + NADH + H+ (R04748, EC 1.1.1.211, 1.1.1.35). Catalysed by 3-hydroxyacyl-CoA dehydrogenase: HADH; enoyl-CoA hydratase / 3-hydroxyacyl-CoA dehydrogenase / 3,2-trans-enoyl-CoA isomerase: EHHADH; enoyl-CoA hydratase / long-chain 3-hydroxyacyl-CoA dehydrogenase: HADHA.
Step 24: 3-Oxohexanoyl-CoA <=> Butanoyl-CoA + Acetyl-CoA. Acetyl-CoA + Butanoyl-CoA <=> CoA + 3-Oxohexanoyl-CoA (R01177, EC 2.3.1.16, 2.3.1.9). Catalysed by acetyl-CoA C-acetyltransferase: ACAT2 (101865659), ACAT1 (102134087), 102123542; acetyl-CoA acyltransferase 2: ACAA2; acetyl-CoA acyltransferase: HADHB; acetyl-CoA acyltransferase 1: ACAA1.
Step 25: Butanoyl-CoA => Crotonoyl-CoA. Butanoyl-CoA + FAD <=> FADH2 + Crotonoyl-CoA (R01175, EC 1.3.3.6, 1.3.8.1, 1.3.8.7). Catalysed by acyl-CoA oxidase: ACOX3, ACOX1; butyryl-CoA dehydrogenase: ACADS; acyl-CoA dehydrogenase: ACADM; short-chain 2-methylacyl-CoA dehydrogenase: ACADSB.
Step 26: Crotonoyl-CoA <=> (S)-3-Hydroxybutanoyl-CoA. (S)-3-Hydroxybutanoyl-CoA <=> Crotonoyl-CoA + H2O (R03026, EC 4.2.1.17). Catalysed by enoyl-CoA hydratase: ECHS1; enoyl-CoA hydratase / 3-hydroxyacyl-CoA dehydrogenase / 3,2-trans-enoyl-CoA isomerase: EHHADH; enoyl-CoA hydratase / long-chain 3-hydroxyacyl-CoA dehydrogenase: HADHA.
Step 27: (S)-3-Hydroxybutanoyl-CoA <=> Acetoacetyl-CoA. (S)-3-Hydroxybutanoyl-CoA + NAD+ <=> Acetoacetyl-CoA + NADH + H+ (R01975, EC 1.1.1.35). Catalysed by 3-hydroxyacyl-CoA dehydrogenase: HADH; enoyl-CoA hydratase / 3-hydroxyacyl-CoA dehydrogenase / 3,2-trans-enoyl-CoA isomerase: EHHADH.
Step 28: Acetoacetyl-CoA <=> Acetyl-CoA. 2 Acetyl-CoA <=> CoA + Acetoacetyl-CoA (R00238, EC 2.3.1.16, 2.3.1.9). Catalysed by acetyl-CoA C-acetyltransferase: ACAT2, ACAT1, 102123542; acetyl-CoA acyltransferase 2: ACAA2; acetyl-CoA acyltransferase: HADHB; acetyl-CoA acyltransferase 1: ACAA1.

Further reactions:
  Hexadecanoic acid <=> Palmitoyl-CoA. ATP + Hexadecanoic acid + CoA <=> AMP + Palmitoyl-CoA + Diphosphate (R01280, EC 6.2.1.3). Catalysed by long-chain-fatty-acid---CoA ligase: ACSL1 (102114880), ACSL3 (102137495), ACSL6 (101866093), ACSL4 (102132163), ACSL5 (101866585); long-chain-fatty-acid---CoA ligase: ACSBG1 (101864984), ACSBG2 (101865131).
  L-Palmitoylcarnitine => Palmitoyl-CoA. Palmitoyl-CoA + L-Carnitine <=> CoA + L-Palmitoylcarnitine (R01923, EC 2.3.1.21). Catalysed by carnitine O-palmitoyltransferase 1, liver isoform: CPT1A (101926183); carnitine O-palmitoyltransferase 2: CPT2 (102137160); carnitine O-palmitoyltransferase 1, muscle isoform: CPT1B (101866032); carnitine O-palmitoyltransferase 1, brain isoform: CPT1C (102134440).
  Glutaryl-CoA => Crotonoyl-CoA. Glutaryl-CoA + FAD <=> FADH2 + Crotonoyl-CoA + CO2 (R02487, EC 1.3.8.6). Catalysed by glutaryl-CoA dehydrogenase: GCDH (102119324).
  cis,cis-3,6-Dodecadienoyl-CoA <=> trans,cis-Lauro-2,6-dienoyl-CoA (R04756, EC 5.3.3.8). Catalysed by enoyl-CoA hydratase / 3-hydroxyacyl-CoA dehydrogenase / 3,2-trans-enoyl-CoA isomerase: EHHADH; Delta3-Delta2-enoyl-CoA isomerase: ECI1 (102117588); Delta3-Delta2-enoyl-CoA isomerase: ECI2 (101865420).
  Primary alcohol <=> Aldehyde. Primary alcohol + NAD+ <=> Aldehyde + NADH + H+ (R00623, EC 1.1.1.1). Catalysed by S-(hydroxymethyl)glutathione dehydrogenase / alcohol dehydrogenase: ADH5 (102122307), 102121717; alcohol dehydrogenase 1/7: 102122664, 102124195, ADH7 (102125243), 102123413; alcohol dehydrogenase 6: ADH6 (102120901); alcohol dehydrogenase 4: ADH4 (102121906).
  Aldehyde <=> Fatty acid. Aldehyde + NAD+ + H2O <=> Fatty acid + NADH + H+ (R00631, EC 1.2.1.3). Catalysed by aldehyde dehydrogenase (NAD+): ALDH3A2 (102138923), ALDH2 (102122135), ALDH1B1 (102133980); aldehyde dehydrogenase family 9 member A1: ALDH9A1 (102139794); aldehyde dehydrogenase family 7 member A1: ALDH7A1 (102120771), 102115022.
  Fatty acid => omega-Hydroxy fatty acid. Fatty acid + Oxygen + [Reduced NADPH---hemoprotein reductase] <=> omega-Hydroxy fatty acid + [Oxidized NADPH---hemoprotein reductase] + H2O (R01348, EC 1.14.14.80). Catalysed by long-chain fatty acid omega-monooxygenase: CYP2U1 (102136088).

Compounds on the reference map, across all species:
CoA; Acetyl-CoA; Aldehyde; Butanoyl-CoA; Palmitoyl-CoA; Fatty acid; Primary alcohol; Acyl-carrier protein; Hexadecanoic acid; Acetoacetyl-CoA; Reduced rubredoxin; Oxidized rubredoxin; Glutarate; Hexadecanal; Glutaryl-CoA; Long-chain fatty acid; 1-Hexadecanol; Crotonoyl-CoA; (S)-3-Hydroxybutanoyl-CoA; Alkane; Lauroyl-CoA; Octanoyl-CoA; Tetradecanoyl-CoA; L-Palmitoylcarnitine; 2-trans-Dodecenoyl-CoA; omega-Hydroxy fatty acid; (R)-3-Hydroxybutanoyl-CoA; alpha-Hydroxy fatty acid; (S)-3-Hydroxyhexadecanoyl-CoA; 3-Oxopalmitoyl-CoA; (S)-3-Hydroxytetradecanoyl-CoA; 3-Oxotetradecanoyl-CoA; (S)-3-Hydroxydodecanoyl-CoA; 3-Oxododecanoyl-CoA; (S)-Hydroxydecanoyl-CoA; 3-Oxodecanoyl-CoA; (S)-3-Hydroxyoctanoyl-CoA; 3-Oxooctanoyl-CoA; (S)-Hydroxyhexanoyl-CoA; 3-Oxohexanoyl-CoA; Hexanoyl-CoA; trans-Hex-2-enoyl-CoA; trans-Hexadec-2-enoyl-CoA; trans-Tetradec-2-enoyl-CoA; Decanoyl-CoA; trans-Dec-2-enoyl-CoA; trans-Oct-2-enoyl-CoA; trans,cis-Lauro-2,6-dienoyl-CoA; cis,cis-3,6-Dodecadienoyl-CoA; Long-chain acyl-[acyl-carrier protein]

Modules complete in this genome:
  beta-Oxidation, acyl-CoA synthesis (M00086)
  beta-Oxidation (M00087)

Related pathways:
  Citrate cycle (TCA cycle); Fatty acid biosynthesis; Fatty acid elongation; Glycerolipid metabolism; Glyoxylate and dicarboxylate metabolism; Butanoate metabolism

References:
  Parekh VR et al. N-Alkane oxidation enzymes of a pseudomonad. Appl Environ Microbiol 33:881-4 (1977) PMID:869535
